Fructose and mannose metabolism in Simiaoa sunii
Subsystem of 2763672.3 (emmamglass/ProbioticsAndWomensHealth), a genome-scale metabolic model of Simiaoa sunii. It holds 17 reactions and 26 genes.
The model file names no subsystems; reactions are grouped by the subsystem or pathway that their identifiers have in BiGG, VMH, KEGG or MetaCyc, so a group may be only a fragment of its pathway.
Identifiers like dat:HRM2_08670 are KEGG genes, often of other species, which seem to stand in for this genome's matching genes.

1. Protein-N(pai)-phosphohistidine:sugar N(pai)-phosphotransferase (rxn06224_c), EC 2.7.1.69
   D-Mannitol + Protein N-pros-phosphohistidine <-> 1-O-phosphonato-D-mannitol + Protein histidine  (cytosol)
   Genes: dat:HRM2_08670

2. Protein-N(pai)-phosphohistidine:sugar N(pai)-phosphotransferase (rxn06348_c), EC 2.7.1.69
   Protein N-pros-phosphohistidine + D-Fructose <-> D-fructose-1-phosphate + Protein histidine  (cytosol)
   Genes: rum:CK1_19170

3. D-Fructose 1-phosphate D-glyceraldehyde-3-phosphate-lyase (rxn38459_c), EC 4.1.2.13
   D-fructose-1-phosphate <-> D-Glyceraldehyde + Glycerone-phosphate  (cytosol)
   Genes: rob:CK5_21960

4. L-Rhamnulose-1-phosphate lactaldehyde-lyase (rxn01621_c), EC 4.1.2.19
   L-Rhamnulose 1-phosphate <-> L-Lactaldehyde + Glycerone-phosphate  (cytosol)
   Genes: rho:RHOM_06075

5. L-Fuculose-1-Phosphate Lactaldehyde-Lyase (rxn31851_c), EC 4.1.2.17
   L-Fuculose1-phosphate <-> Glycerone-phosphate + L-Lactaldehyde  (cytosol)
   Genes: bon:A361_05135

6. Fructose-1-Phosphate Kinase (rxn30019_c), EC 2.7.1.56
   ATP + D-fructose-1-phosphate <-> ADP + H+ + D-fructose-1,6-bisphosphate  (cytosol)
   Genes: cct:CC1_13340

7. D-Allose-6-Phosphate Aldose-Ketose-Isomerase (rxn08113_c), EC 5.3.1.-
   D-Allose 6-phosphate <-> Allulose 6-phosphate  (cytosol)
   Genes: bhu:bhn_I2524 or sde:Sde_0612 or pcay:FRD00_24375

8. D-mannose-6-phosphate aldose-ketose-isomerase (rxn32684_c), EC 5.3.1.8
   D-mannose-6-phosphate <-> 6-O-phosphonato-beta-D-fructofuranose  (cytosol)
   Genes: ssa:SSA_0781

9. ATP:D-fructose 6-phosphotransferase (rxn32658_c), EC 2.7.1.1, 2.7.1.4
   ATP + D-Fructose <-> ADP + H+ + 6-O-phosphonato-beta-D-fructofuranose  (cytosol)
   Genes: blab:EYS05_09105 or cthm:CFE_0367 or rim:ROI_38280 or eav:EH197_20040 or lacy:A4V08_34760 or rum:CK1_23460

10. Diphosphate:Beta-D-Fructose-6-Phosphate 1-Phosphotransferase (rxn15298_c), EC 2.7.1.90
   PPi + 6-O-phosphonato-beta-D-fructofuranose <-> Phosphate + H+ + 1,6-di-O-phosphonato-beta-D-fructofuranose  (cytosol)
   Genes: cbol:CGC65_12745 or bhu:bhn_I2558

11. ATP:L-rhamnulose 1-phosphotransferase (rxn02161_c), EC 2.7.1.5
   L-Rhamnulose + ATP <-> L-Rhamnulose 1-phosphate + ADP + H+  (cytosol)
   Genes: blab:EYS05_02230

12. beta-D-Fructan fructohydrolase (rxn15088_c), EC 3.2.1.80
   Levan + H2O <-> D-Fructose  (cytosol)
   Genes: cpat:CLPA_c07400

13. D-Glucitol:NAD+ 2-oxidoreductase (rxn00634_c), EC 1.1.1.124, 1.1.1.138, 1.1.1.14
   NAD + Sorbitol <-> NADH + H+ + D-Fructose  (cytosol)
   Genes: rim:ROI_38250

14. L-Rhamnonate hydro-lyase (rxn02676_c), EC 4.2.1.90
   L-Rhamnonate -> 2-Dehydro-3-deoxy-L-rhamnonate + H2O  (cytosol)
   Genes: coh:EAV92_07090

15. Mannose-1-Phosphate Guanylyltransferase (rxn33633_c), EC 2.7.7.13
   GTP + D-Mannose1-phosphate -> PPi + GDP-mannose  (cytosol)
   Genes: bpb:bpr_I2267 or ful:C4N20_04100

16. GDP-D-mannose 4,6-dehydratase (rxn38114_c), EC 4.2.1.47
   GDP-mannose -> H2O + GDP-4-dehydro-D-rhamnose  (cytosol)
   Genes: pfac:PFJ30894_01736

17. GDP-L-fucose synthase (rxn32399_c), EC 1.1.1.271
   GDP-4-dehydro-D-rhamnose + NADPH + H+ <-> GDP-L-fucose + NADP  (cytosol)
   Genes: rim:ROI_08280

Genes: rum:CK1_19170, dat:HRM2_08670, rim:ROI_08280, bhu:bhn_I2524, sde:Sde_0612, pcay:FRD00_24375, ssa:SSA_0781, blab:EYS05_09105, cthm:CFE_0367, rim:ROI_38280, eav:EH197_20040, lacy:A4V08_34760, rum:CK1_23460, blab:EYS05_02230, rho:RHOM_06075, pfac:PFJ30894_01736, rob:CK5_21960, cpat:CLPA_c07400, cct:CC1_13340, cbol:CGC65_12745, bhu:bhn_I2558, bon:A361_05135, coh:EAV92_07090, bpb:bpr_I2267, ful:C4N20_04100, rim:ROI_38250